Coenzyme metabolism > tetrapyrrol biosynthesis > uroporphyrinogen III formation > porphobilinogen deaminase
Tripterygium wilfordii, MapMan bin assignment (PLAZA 5.0)

Identifier: 7.12.2.2
Parent bin: Coenzyme metabolism > tetrapyrrol biosynthesis > uroporphyrinogen III formation

Genes assigned to this bin (2):
- TWI12G0055
- TWI75G1091
